One subsystem of EMBL GEMs Treponema primitia ZAS 2, a genome-scale metabolic model of Treponema primitia ZAS 2: 5 reactions and 4 genes.
The model file names no subsystems; reactions are grouped by the subsystem or pathway that their identifiers have in BiGG, VMH, KEGG or MetaCyc, so a group may be only a fragment of its pathway.

1. Formate-tetrahydrofolate ligase, EC 6.3.4.3
   ATP + Formate + 5,6,7,8-Tetrahydrofolate -> 10-Formyltetrahydrofolate + ADP + Phosphate  (cytosol)
   Genes: WP_041611448.1

2. Methenyltetrahydrofolate cyclohydrolase, EC 3.5.4.9
   H2O + 5,10-Methenyltetrahydrofolate <-> 10-Formyltetrahydrofolate + H+  (cytosol)
   Genes: WP_015707138.1 or WP_015707139.1

3. Glycolaldehyde dehydrogenase, EC 1.2.1.21
   Glycolaldehyde + H2O + NAD+ -> Glycolate + 2 H+ + NADH  (cytosol)

4. Methylenetetrahydrofolate dehydrogenase (NADP), EC 1.5.1.5
   5,10-Methylenetetrahydrofolate + NADP+ <-> 5,10-Methenyltetrahydrofolate + NADPH  (cytosol)
   Genes: WP_015707139.1

5. 5 10 methylenetetrahydrofolatereductase  NADPH, EC 1.5.1.20
   2 H+ + 5,10-Methylenetetrahydrofolate + NADPH -> 5-Methyltetrahydrofolate + NADP+  (cytosol)
   Genes: WP_015707136.1

Genes: WP_041611448.1, WP_015707138.1, WP_015707139.1, WP_015707136.1

Subsystem: Folate Metabolism